Phospholipid metabolism in Chitinophaga cymbidii

Class: Lipid metabolism. Proteins placed by automatic annotation (unreviewed entries).

Member: acyl phosphate:glycerol-3-phosphate acyltransferase (EC 2.3.1.275). Genes: plsY (CCY01nite_01130, A0A512RDS3)
  an acyl phosphate + sn-glycerol 3-phosphate = a 1-acyl-sn-glycero-3-phosphate + phosphate [RHEA:34075]
Member: phosphate acyltransferase (EC 2.3.1.274). Genes: plsX (CCY01nite_29960, A0A512RM19)
  a fatty acyl-[ACP] + phosphate = an acyl phosphate + holo-[ACP] [RHEA:42292]
